Pathway: Folate biosynthesis - Marinobacter nanhaiticus
KEGG pathway mnk00790
Organism: Marinobacter nanhaiticus (Prokaryotes > Bacteria > other Gammaproteobacteria > Marinobacter)
Genes are placed on KEGG's reference pathway by orthology. The organism may not use every step.
Only part of this genome's gene assignments is listed here.
Class: Metabolism > Metabolism of cofactors and vitamins

Tetrahydrofolate biosynthesis, GTP => THF (module M00126, partly present)
Step 1: GTP => Formamidopyrimidine nucleoside triphosphate. GTP + H2O <=> Formamidopyrimidine nucleoside triphosphate (R00428, EC 3.5.4.16). Catalysed by GTP cyclohydrolase IA: folE_1 (RE428_03420), folE_2 (RE428_47530).
Step 2: Formamidopyrimidine nucleoside triphosphate => 2,5-Diaminopyrimidine nucleoside triphosphate. Formamidopyrimidine nucleoside triphosphate + H2O <=> 2,5-Diaminopyrimidine nucleoside triphosphate + Formate (R05046, EC 3.5.4.16). Catalysed by GTP cyclohydrolase IA: folE_1, folE_2.
Step 3: 2,5-Diaminopyrimidine nucleoside triphosphate <=> 2,5-Diamino-6-(5'-triphosphoryl-3',4'-trihydroxy-2'-oxopentyl)-amino-4-oxopyrimidine (R05048, EC 3.5.4.16). Catalysed by GTP cyclohydrolase IA: folE_1, folE_2.
Step 4: 2,5-Diamino-6-(5'-triphosphoryl-3',4'-trihydroxy-2'-oxopentyl)-amino-4-oxopyrimidine => 7,8-Dihydroneopterin 3'-triphosphate. 7,8-Dihydroneopterin 3'-triphosphate + H2O <=> 2,5-Diamino-6-(5'-triphosphoryl-3',4'-trihydroxy-2'-oxopentyl)-amino-4-oxopyrimidine (R04639, EC 3.5.4.16). Catalysed by GTP cyclohydrolase IA: folE_1, folE_2.
Step 5: 7,8-Dihydroneopterin 3'-triphosphate => Dihydroneopterin phosphate. Reaction R04638.
Step 6: Dihydroneopterin phosphate => 7,8-Dihydroneopterin. Reaction R04621.
Step 7: 7,8-Dihydroneopterin => 6-(Hydroxymethyl)-7,8-dihydropterin. 7,8-Dihydroneopterin <=> Glycolaldehyde + 6-(Hydroxymethyl)-7,8-dihydropterin (R03504, EC 4.1.2.25). Catalysed by 7,8-dihydroneopterin aldolase/epimerase/oxygenase: folB (RE428_08110).
Step 8: 6-(Hydroxymethyl)-7,8-dihydropterin => 6-Hydroxymethyl-7,8-dihydropterin diphosphate. ATP + 6-(Hydroxymethyl)-7,8-dihydropterin <=> AMP + 6-Hydroxymethyl-7,8-dihydropterin diphosphate (R03503, EC 2.7.6.3). Catalysed by 2-amino-4-hydroxy-6-hydroxymethyldihydropteridine diphosphokinase: folK_1 (RE428_08120), folK_2 (RE428_08160).
Step 9: From the product of step 7: 6-(Hydroxymethyl)-7,8-dihydropterin => Dihydropteroate. 6-(Hydroxymethyl)-7,8-dihydropterin + 4-Aminobenzoate <=> Dihydropteroate + H2O (R03066, EC 2.5.1.15). Catalysed by dihydropteroate synthase: folP (RE428_40260).
Step 10: From the product of step 8: 6-Hydroxymethyl-7,8-dihydropterin diphosphate => Dihydropteroate. 6-Hydroxymethyl-7,8-dihydropterin diphosphate + 4-Aminobenzoate <=> Diphosphate + Dihydropteroate (R03067, EC 2.5.1.15). Catalysed by dihydropteroate synthase: folP.
Step 11: Dihydropteroate => Dihydrofolate. ATP + Dihydropteroate + L-Glutamate <=> ADP + Orthophosphate + Dihydrofolate (R02237, EC 6.3.2.12, 6.3.2.17). Catalysed by dihydrofolate synthase / folylpolyglutamate synthase: folC (RE428_26210).
Step 12: Dihydrofolate <=> Tetrahydrofolate. Reaction R00936 or R00939.

PreQ1 biosynthesis, GTP => 7-Aminomethyl-7-deazaguanine (module M00988, partly present)
Step 1: GTP => Formamidopyrimidine nucleoside triphosphate. Reaction R00428 (folE_1, folE_2), as in step 1 of module M00126.
Step 2: Formamidopyrimidine nucleoside triphosphate => 2,5-Diaminopyrimidine nucleoside triphosphate. Reaction R05046 (folE_1, folE_2), as in step 2 of module M00126.
Step 3: 2,5-Diaminopyrimidine nucleoside triphosphate => 2,5-Diamino-6-(5'-triphosphoryl-3',4'-trihydroxy-2'-oxopentyl)-amino-4-oxopyrimidine. Reaction R05048 (folE_1, folE_2), as in step 3 of module M00126.
Step 4: 2,5-Diamino-6-(5'-triphosphoryl-3',4'-trihydroxy-2'-oxopentyl)-amino-4-oxopyrimidine => 7,8-Dihydroneopterin 3'-triphosphate. Reaction R04639 (folE_1, folE_2), as in step 4 of module M00126.
Step 5: 7,8-Dihydroneopterin 3'-triphosphate => 6-Carboxy-5,6,7,8-tetrahydropterin. Reaction R09959.
Step 6: 6-Carboxy-5,6,7,8-tetrahydropterin => 7-Carboxy-7-carbaguanine. 6-Carboxy-5,6,7,8-tetrahydropterin <=> 7-Carboxy-7-carbaguanine + Ammonia (R10002, EC 4.3.99.3). Catalysed by 7-carboxy-7-deazaguanine synthase: queE (RE428_02060).
Step 7: 7-Carboxy-7-carbaguanine => 7-Cyano-7-carbaguanine. 2 ATP + Ammonia + 7-Carboxy-7-carbaguanine <=> 2 AMP + 2 Diphosphate + 7-Cyano-7-carbaguanine (R09978, EC 6.3.4.20). Catalysed by 7-cyano-7-deazaguanine synthase: queC (RE428_02050).
Step 8: 7-Cyano-7-carbaguanine => 7-Aminomethyl-7-carbaguanine. 7-Aminomethyl-7-carbaguanine + 2 NADP+ <=> 7-Cyano-7-carbaguanine + 2 NADPH + 2 H+ (R07605, EC 1.7.1.13). Catalysed by 7-cyano-7-deazaguanine reductase: queF (RE428_21660).

Molybdenum cofactor biosynthesis, GTP => molybdenum cofactor (module M00880, partly present)
Step 1: GTP => (8S)-3',8-Cyclo-7,8-dihydroguanosine 5'-triphosphate. GTP + S-Adenosyl-L-methionine + Reduced acceptor <=> (8S)-3',8-Cyclo-7,8-dihydroguanosine 5'-triphosphate + 5'-Deoxyadenosine + L-Methionine + Acceptor (R09394, EC 4.1.99.22). Catalysed by GTP 3',8-cyclase: moaA_1 (RE428_36820), moaA_2 (RE428_37940).
Step 2: (8S)-3',8-Cyclo-7,8-dihydroguanosine 5'-triphosphate => Precursor Z. (8S)-3',8-Cyclo-7,8-dihydroguanosine 5'-triphosphate + H2O <=> Precursor Z + Diphosphate (R11372, EC 4.6.1.17). Catalysed by cyclic pyranopterin monophosphate synthase: moaC (RE428_36830).
Step 3: Precursor Z => Molybdopterin. Precursor Z + 2 Thiocarboxy-[sulfur-carrier protein] <=> Molybdopterin + 2 Sulfur-carrier protein (R09395, EC 2.8.1.12). Catalysed by molybdopterin synthase catalytic subunit: moaE (RE428_06230).
Step 4: Molybdopterin => Adenylated molybdopterin. ATP + Molybdopterin <=> Diphosphate + Adenylated molybdopterin (R09726, EC 2.7.7.75). Catalysed by molybdopterin adenylyltransferase: moaB_1 (RE428_06260), moaB_2 (RE428_37890).
Step 5: Adenylated molybdopterin => Molybdoenzyme molybdenum cofactor. Reaction R09735.

Further reactions
* GTP => 2,5-Diamino-6-(5-phospho-D-ribosylamino)pyrimidin-4(3H)-one. GTP + 4 H2O <=> Formate + 2,5-Diamino-6-(5-phospho-D-ribosylamino)pyrimidin-4(3H)-one + 2 Orthophosphate (R00425, EC 3.5.4.25). Catalysed by GTP cyclohydrolase II: ribA_1 (RE428_27380), ribA_2 (RE428_36810); 3,4-dihydroxy 2-butanone 4-phosphate synthase / GTP cyclohydrolase II: ribBA (RE428_09780).
* 7,8-Dihydroneopterin 3'-triphosphate <=> 7,8-Dihydromonapterin 3'-triphosphate (R11082, EC 5.1.99.7). Catalysed by D-erythro-7,8-dihydroneopterin triphosphate epimerase: folX (RE428_47540).
* 7,8-Dihydroneopterin => 7,8-Dihydroxanthopterin. 7,8-Dihydroneopterin + Oxygen <=> 7,8-Dihydroxanthopterin + Formate + Glycolaldehyde (R11037, EC 1.13.11.81). Catalysed by 7,8-dihydroneopterin aldolase/epimerase/oxygenase: folB.
* 7,8-Dihydroneopterin <=> 7,8-Dihydromonapterin (R11073, EC 5.1.99.8). Catalysed by 7,8-dihydroneopterin aldolase/epimerase/oxygenase: folB.
* Tetrahydrofolate <=> THF-L-glutamate. ATP + Tetrahydrofolate + L-Glutamate <=> ADP + Orthophosphate + THF-L-glutamate (R00942, EC 6.3.2.17). Catalysed by dihydrofolate synthase / folylpolyglutamate synthase: folC.
* Molybdoenzyme molybdenum cofactor => Guanylyl molybdenum cofactor. Molybdoenzyme molybdenum cofactor + GTP <=> Guanylyl molybdenum cofactor + Diphosphate (R11581, EC 2.7.7.77). Catalysed by molybdenum cofactor guanylyltransferase: mobA (RE428_06220).
* Chorismate => 4-Amino-4-deoxychorismate. Chorismate + L-Glutamine <=> 4-Amino-4-deoxychorismate + L-Glutamate (R01716, EC 2.6.1.85). Catalysed by para-aminobenzoate synthetase component I: pabB (RE428_26460).
* 4-Amino-4-deoxychorismate => 4-Aminobenzoate. 4-Amino-4-deoxychorismate <=> 4-Aminobenzoate + Pyruvate (R05553, EC 4.1.3.38). Catalysed by 4-amino-4-deoxychorismate lyase: pabC (RE428_20030).
* THF-polyglutamate <=> THF-polyglutamate. ATP + THF-polyglutamate(n) + L-Glutamate <=> ADP + Orthophosphate + THF-polyglutamate(n+1) (R04241, EC 6.3.2.17). Catalysed by dihydrofolate synthase / folylpolyglutamate synthase: folC.
